A KEGG organism pathway
Organism: Candidatus Kinetoplastidibacterium crithidiae TCC036E (Prokaryotes > Bacteria > Betaproteobacteria > Kinetoplastidibacterium)
Genes are placed on KEGG's reference pathway by orthology. The organism may not use every step.

Reaction sequence 1:
1. D-Fructose 6-phosphate => D-Glucosamine 6-phosphate. L-Glutamine + D-Fructose 6-phosphate <=> L-Glutamate + D-Glucosamine 6-phosphate (R00768, EC 2.6.1.16). Catalysed by glutamine---fructose-6-phosphate transaminase (isomerizing): CDEE_0254.
2. D-Glucosamine 6-phosphate <=> alpha-D-Glucosamine 1-phosphate. alpha-D-Glucosamine 1-phosphate <=> D-Glucosamine 6-phosphate (R02060, EC 5.4.2.10). Catalysed by phosphoglucosamine mutase: CDEE_0376.
3. alpha-D-Glucosamine 1-phosphate => N-Acetyl-alpha-D-glucosamine 1-phosphate. Acetyl-CoA + alpha-D-Glucosamine 1-phosphate <=> CoA + N-Acetyl-alpha-D-glucosamine 1-phosphate (R05332, EC 2.3.1.157). Catalysed by bifunctional UDP-N-acetylglucosamine pyrophosphorylase / glucosamine-1-phosphate N-acetyltransferase: CDEE_0253.
4. N-Acetyl-alpha-D-glucosamine 1-phosphate => UDP-N-acetyl-alpha-D-glucosamine. UTP + N-Acetyl-alpha-D-glucosamine 1-phosphate <=> Diphosphate + UDP-N-acetyl-alpha-D-glucosamine (R00416, EC 2.7.7.23). Catalysed by bifunctional UDP-N-acetylglucosamine pyrophosphorylase / glucosamine-1-phosphate N-acetyltransferase: CDEE_0253.
5. UDP-N-acetyl-alpha-D-glucosamine => UDP-N-acetyl-3-(1-carboxyvinyl)-D-glucosamine. Phosphoenolpyruvate + UDP-N-acetyl-alpha-D-glucosamine <=> UDP-N-acetyl-3-(1-carboxyvinyl)-D-glucosamine + Orthophosphate (R00660, EC 2.5.1.7). Catalysed by UDP-N-acetylglucosamine 1-carboxyvinyltransferase: CDEE_0239.
6. UDP-N-acetyl-3-(1-carboxyvinyl)-D-glucosamine => UDP-N-acetylmuramate. UDP-N-acetylmuramate + NAD+ <=> UDP-N-acetyl-3-(1-carboxyvinyl)-D-glucosamine + NADH + H+ (R03191, EC 1.3.1.98). Catalysed by UDP-N-acetylmuramate dehydrogenase: CDEE_0841. Alternatively: UDP-N-acetylmuramate + NADP+ <=> UDP-N-acetyl-3-(1-carboxyvinyl)-D-glucosamine + NADPH + H+ (R03192, EC 1.3.1.98). Catalysed by UDP-N-acetylmuramate dehydrogenase: CDEE_0841.

Further reactions:
* D-Glucose 1-phosphate <=> UDP-glucose. UTP + D-Glucose 1-phosphate <=> Diphosphate + UDP-glucose (R00289, EC 2.7.7.9). Catalysed by UTP--glucose-1-phosphate uridylyltransferase: CDEE_0847.

Other genes on the map:
* CDEE_0680: CDP-4-dehydro-6-deoxyglucose reductase [K00523; EC 1.17.1.1]

The pathway described above: Amino sugar and nucleotide sugar metabolism - Candidatus Kinetoplastidibacterium crithidiae TCC036E
KEGG pathway kct00520
Class: Metabolism > Glycan biosynthesis and metabolism

Modules complete in this genome:
* UDP-GlcNAc biosynthesis, prokaryotes, Fru-6P => UDP-GlcNAc (M00909)
* UDP-MurNAc biosynthesis, Fru-6P => UDP-MurNAc (M00995)
